EMBL GEMs Rhodomicrobium vannielii ATCC 17100: Fructose and mannose metabolism
Organism: Rhodomicrobium vannielii ATCC 17100
3 reactions and 3 genes.
The model file names no subsystems; reactions are grouped by the subsystem or pathway that their identifiers have in BiGG, VMH, KEGG or MetaCyc, so a group may be only a fragment of its pathway.

- D-Fructose 1-phosphate <=> Dihydroxyacetone phosphate + D-Glyceraldehyde in the cytosol. D Fructose 1 phosphate D glyceraldehyde 3 phosphate lyase (EC 4.1.2.13), encoded by WP_013419745.1.
- GTP + H+ + D-Mannose 1-phosphate => GDP-D-mannose + Diphosphate in the cytosol. Mannose 1 phosphate guanylyltransferase (EC 2.7.7.13), encoded by WP_013417918.1.
- NAD+ + D-Sorbitol => D-Fructose + H+ + NADH in the cytosol. D sorbitol dehydrogenase  D fructose producing (EC 1.1.1.15), encoded by WP_013420537.1.